Pathway: Polyketide sugar unit biosynthesis - Bradyrhizobium oligotrophicum
KEGG pathway aol00523
Organism: Bradyrhizobium oligotrophicum (Prokaryotes > Bacteria > Alphaproteobacteria > Bradyrhizobium)
Genes are placed on KEGG's reference pathway by orthology. The organism may not use every step.
Class: Metabolism > Metabolism of terpenoids and polyketides

[dTDP-6-deoxy-L-Tal biosynthesis, Glc-1P => dTDP-6-deoxy-L-Tal (module M01022, partly present)]
1. D-Glucose 1-phosphate => dTDP-glucose. Reaction R02328. No gene is listed for this step.
2. dTDP-glucose => dTDP-4-oxo-6-deoxy-D-glucose. dTDP-glucose <=> dTDP-4-oxo-6-deoxy-D-glucose + H2O (R06513, EC 4.2.1.46). Catalysed by dTDP-glucose 4,6-dehydratase: S58_25180.
3. dTDP-4-oxo-6-deoxy-D-glucose <=> dTDP-4-dehydro-beta-L-rhamnose (R06514, EC 5.1.3.13). Catalysed by dTDP-4-dehydrorhamnose 3,5-epimerase: S58_28510.
4. dTDP-4-dehydro-beta-L-rhamnose => dTDP-6-deoxy-beta-L-talose. Reaction R10190 or R02776. No gene is listed for this step.
